Organism: Halopseudomonas litoralis. Proteins placed by automatic annotation (unreviewed entries).

Sub-pathway: sulfite from sulfate
Step 1 of 3: sulfate adenylyltransferase (EC 2.7.7.4). Genes: cysN (SAMN05216198_0307, A0A1H1LLM0), cysD (SAMN05216198_0306, A0A1H1LM13)
  sulfate + ATP + H(+) = adenosine 5'-phosphosulfate + diphosphate [RHEA:18133]

Pathway: hydrogen sulfide biosynthesis (sulfur metabolism) in Halopseudomonas litoralis.
